minor CHO metabolism > others;major CHO metabolism > degradation > sucrose > invertases > vacuolar;major CHO metabolism > degradation > sucrose > invertases
Chlamydomonas reinhardtii, MapMan bin assignment (MapMan 3, JGI v5.5)

Parent bin: minor CHO metabolism > others;major CHO metabolism > degradation > sucrose > invertases > vacuolar;major CHO metabolism > degradation > sucrose
Child terms with annotated genes: minor CHO metabolism > others;major CHO metabolism > degradation > sucrose > invertases > vacuolar;major CHO metabolism > degradation > sucrose > invertases > cell wall (2)

minor CHO metabolism > others;major CHO metabolism > degradation > sucrose > invertases > vacuolar;major CHO metabolism > degradation > sucrose > invertases > cell wall (2):
CHLRE_12g488000v5, CHLRE_12g507051v5
